Transport, Outer Membrane in Sphingomonas echinoides ATCC 14820
Subsystem of EMBL GEMs Sphingomonas echinoides ATCC 14820, a genome-scale metabolic model of Sphingomonas echinoides ATCC 14820. It holds 25 reactions and 16 genes.
The model file names no subsystems; reactions are grouped by the subsystem or pathway that their identifiers have in BiGG, VMH, KEGG or MetaCyc, so a group may be only a fragment of its pathway.

- 3-Methylbutanoic acid [extracellular space] ⇌ 3-Methylbutanoic acid [periplasm]. 3-methylbutanoic acid transport via diffusion (extracellular to periplasm), encoded by WP_010405070.1.
- 3-Oxoadipate [extracellular space] ⇌ 3-Oxoadipate [periplasm]. 3OXOADPt LPAREN ex RPAREN, no gene assigned.
- 4-Hydroxybenzoate [extracellular space] ⇌ 4-Hydroxybenzoate [periplasm]. 4-Hydroxybenzoate transport (extracellular), encoded by WP_010405070.1.
- Arsenate [extracellular space] ⇌ Arsenate [periplasm]. Arsenate transporter (extracellular to periplasm), encoded by WP_010405070.1.
- Butanol [extracellular space] ⇌ Butanol [periplasm]. Butanol transport via diffusion (extracellular to periplasm), encoded by WP_010405070.1.
- Benzoate [extracellular space] ⇌ Benzoate [periplasm]. Benzoate transport via diffusion (extracellular to periplasm), encoded by WP_010405070.1.
- Dodecanoate (n-C12:0) [extracellular space] → Dodecanoate (n-C12:0) [periplasm]. Fatty acid (dodecanoate) transport via facilitated irreversible diffusion (extracellular to periplasm), encoded by WP_010404098.1.
- Fe(III)dicitrate [extracellular space] + H+ [periplasm] → H+ [cytosol] + Fe(III)dicitrate [periplasm]. Ferric-dicitrate transport via ton system (extracellular), encoded by (WP_010405075.1 and WP_010405078.1 and WP_010407895.1 and WP_083834074.1) or (WP_010405075.1 and WP_010405078.1 and WP_083834058.1 and WP_083834074.1).
- Fe-enterobactin [extracellular space] + H+ [periplasm] → H+ [cytosol] + Fe-enterobactin [periplasm]. Fe-enterobactin transport via ton system (extracellular), encoded by (WP_010405075.1 and WP_010405078.1 and WP_010407517.1 and WP_083834074.1) or (WP_010405075.1 and WP_010405078.1 and WP_083834074.1 and WP_083834128.1).
- Guanine [extracellular space] ⇌ Guanine [periplasm]. Guanine transport via diffusion (extracellular to periplasm), encoded by WP_010405070.1.
- Hexadecanoate (n-C16:0) [extracellular space] → Hexadecanoate (n-C16:0) [periplasm]. Hexadecanoate transport via facilitated irreversible diffusion (extracellular to periplasm), encoded by WP_010404098.1.
- Hexadecenoate (n-C16:1) [extracellular space] → Hexadecenoate (n-C16:1) [periplasm]. Hexadecenoate transport via facilitated irreversible diffusion (extracellular to periplasm), encoded by WP_010404098.1.
- 4-Hydroxyphenylacetate [extracellular space] ⇌ 4-Hydroxyphenylacetate [periplasm]. 4-hydroxyphenylacetate transport via diffusion (extracellular to periplasm), encoded by WP_010402689.1 or WP_010406420.1.
- Isobutyrate [extracellular space] ⇌ Isobutyrate [periplasm]. Isobutyrate transport via diffusion (extracellular to periplasm), encoded by WP_010405070.1.
- Octadecanoate (n-C18:0) [extracellular space] → Octadecanoate (n-C18:0) [periplasm]. Octadecanoate transport via facilitated irreversible diffusion (extracellular to periplasm), encoded by WP_010404098.1.
- Octadecenoate (n-C18:1) [extracellular space] → Octadecenoate (n-C18:1) [periplasm]. Octadecenoate (n-C18:1) transport via facilitated irreversible diffusion (extracellular to periplasm), encoded by WP_010404098.1.
- Oxalate [extracellular space] ⇌ Oxalate [periplasm]. Oxalate:Formate antiporter (extracellular to periplasm), encoded by WP_010405070.1.
- H+ [periplasm] + Salmochelin-S4-Fe-III [extracellular space] → H+ [cytosol] + Salmochelin-S4-Fe-III [periplasm]. Salmochelin S4 Fe III transport via ton system extracellular, encoded by (WP_010405075.1 and WP_010405078.1 and WP_010406582.1 and WP_083834074.1) or (WP_010405075.1 and WP_010405078.1 and WP_010407517.1 and WP_083834074.1) or (WP_010405075.1 and WP_010405078.1 and WP_083834074.1 and WP_083834128.1).
- Toluene [extracellular space] ⇌ Toluene [periplasm]. Toluene  outer membrane porin transport, encoded by WP_010405070.1.
- Tetradecanoate (n-C14:0) [extracellular space] → Tetradecanoate (n-C14:0) [periplasm]. Tetradecanoate transport via facilitated irreversible diffusion (extracellular to periplasm), encoded by WP_010404098.1.
- Tetradecenoate (n-C14:1) [extracellular space] → Tetradecenoate (n-C14:1) [periplasm]. Tetradecenoate transport via facilitated irreversible diffusion (extracellular to periplasm), encoded by WP_010404098.1.
- Novobiocin [extracellular space] ⇌ Novobiocin [periplasm]. Novobiocin transport via diffusion (extracellular to periplasm), spontaneous (no gene).
- H+ [periplasm] + Novobiocin [periplasm] → H+ [cytosol] + Novobiocin [extracellular space]. Novobiocin transport via TolC system, encoded by (WP_010402317.1 and WP_010403430.1 and WP_029622298.1) or (WP_010403430.1 and WP_010408343.1 and WP_029622298.1).
- Rifampin [extracellular space] ⇌ Rifampin [periplasm]. Rifampin transport via diffusion (extracellular to periplasm), spontaneous (no gene).
- H+ [periplasm] + Rifampin [periplasm] → H+ [cytosol] + Rifampin [extracellular space]. Rifampin transport via TolC system, encoded by (WP_010402317.1 and WP_010403430.1 and WP_029622298.1) or (WP_010403430.1 and WP_010408343.1 and WP_029622298.1).

Genes: WP_010405070.1, WP_010404098.1, WP_010405075.1, WP_010405078.1, WP_010407895.1, WP_083834074.1, WP_083834058.1, WP_010407517.1, WP_083834128.1, WP_010402689.1, WP_010406420.1, WP_010402317.1, WP_010403430.1, WP_029622298.1, WP_010408343.1, WP_010406582.1